One subsystem of phaeogem Pylaiella littoralis, a genome-scale metabolic model of Pylaiella littoralis: 9 reactions and 10 genes.

reaction | equation | compartment | EC | gene rule | PMID
3-oxo-glutaryl-[acp] methyl ester synthase | H+ + a malonyl-[acp] methyl ester + a malonyl-[acp] => CO2 + a 3-oxoglutaryl-[acp] methyl ester + a soluble [acyl-carrier protein] | cytosol | - | (P_littoralis_Contig641_13_2) or (P_littoralis_Contig139_106_1) | -
3-oxo-glutaryl-[acp] methyl ester reductase | H+ + a 3-oxoglutaryl-[acp] methyl ester + NADPH => a (3R)-3-hydroxyglutaryl-[acp] methyl ester + NADP+ | cytosol | - | (P_littoralis_Contig274_27_2) or (P_littoralis_Contig265_92_4) or (P_littoralis_Contig76_155_1) | -
RXN-11477 | a (3R)-3-hydroxyglutaryl-[acp] methyl ester => H2O + a (2E)-enoylglutaryl-[acp] methyl ester | cytosol | - | P_littoralis_Contig116_20_1 | -
RXN-11478 | a (2E)-enoylglutaryl-[acp] methyl ester + NADH + H+ => a glutaryl-[acp] methyl ester + NAD+ | cytosol | - | (P_littoralis_Contig234_32_1) or (P_littoralis_Contig249_43_6) | -
RXN-11479 | a malonyl-[acp] + H+ + a glutaryl-[acp] methyl ester => a 3-oxopimeloyl-[acp] methyl ester + a soluble [acyl-carrier protein] + CO2 | cytosol | - | (P_littoralis_Contig641_13_2) or (P_littoralis_Contig139_106_1) | -
3-oxo-pimeloyl-[acp] methyl ester reductase | a 3-oxopimeloyl-[acp] methyl ester + NADPH + H+ => a (3R)-3-hydroxypimeloyl-[acp] methyl ester + NADP+ | cytosol | - | (P_littoralis_Contig274_27_2) or (P_littoralis_Contig265_92_4) or (P_littoralis_Contig76_155_1) | -
RXN-11481 | a (3R)-3-hydroxypimeloyl-[acp] methyl ester => a (2E)-enoylpimeloyl-[acp] methyl ester + H2O | cytosol | - | P_littoralis_Contig116_20_1 | -
RXN-11482 | a (2E)-enoylpimeloyl-[acp] methyl ester + NADH + H+ => a pimeloyl-[acp] methyl ester + NAD+ | cytosol | - | (P_littoralis_Contig234_32_1) or (P_littoralis_Contig249_43_6) | -
RXN-11484 | a pimeloyl-[acp] + L-alanine + H+ => a soluble [acyl-carrier protein] + (8S)-8-amino-7-oxononanoate + CO2 | cytosol | - | (P_littoralis_Contig14_188_3) or (P_littoralis_Contig1027_3_2) | -

Subsystem: 8-amino-7-oxononanoate biosynthesis I